Protoheme biosynthesis in Xanthomarina gelatinilytica

Class: Porphyrin-containing compound metabolism. Proteins placed by automatic annotation (unreviewed entries).

Sub-pathway: protoheme from protoporphyrin-IX
Step 1 of 1: protoporphyrin ferrochelatase (EC 4.98.1.1); coproporphyrin ferrochelatase (EC 4.99.1.9). Genes: hemH (D778_01935, M7MMB1)
  heme b + 2 H(+) = protoporphyrin IX + Fe(2+) [RHEA:22584]
  Fe-coproporphyrin III + 2 H(+) = coproporphyrin III + Fe(2+) [RHEA:49572]
